A KEGG organism pathway
Organism: Dokdonia sp. 4H-3-7-5 (Prokaryotes > Bacteria > Bacteroidota > Dokdonia)
Derived from the reference map by orthology, which does not show that the pathway is active here.

Genes
Krodi_1862: enolase [K01689; EC 4.2.1.11]
Krodi_0512: polyribonucleotide nucleotidyltransferase [K00962; EC 2.7.7.8]
Krodi_2963: DEAD/DEAH box helicase domain protein [K11927; EC 5.6.2.7]
Krodi_2969: DEAD/DEAH box helicase domain protein [K11927; EC 5.6.2.7]
Krodi_1159: ribonuclease R [K12573; EC 3.1.13.1]
Krodi_2591: DEAD/DEAH box helicase domain protein [K05592; EC 5.6.2.7]
Krodi_2625: DEAD/DEAH box helicase domain protein [K05592; EC 5.6.2.7]
Krodi_0906: ATP-dependent DNA helicase RecQ [K03654; EC 5.6.2.4]
Krodi_0380: ATP-dependent DNA helicase, RecQ family [K03654; EC 5.6.2.4]
Krodi_2143: ATP-dependent DNA helicase, RecQ family [K03654; EC 5.6.2.4]
Krodi_2224: transcription termination factor Rho [K03628]
Krodi_2167: metal dependent phosphohydrolase [K18682; EC 3.1.-.-]
Krodi_2847: 6-phosphofructokinase [K00850; EC 2.7.1.11]
Krodi_0165: chaperone protein DnaK [K04043]
Krodi_1668: chaperonin GroEL [K04077; EC 5.6.1.7]
Krodi_2511: Polyphosphate kinase [K00937; EC 2.7.4.1]
Krodi_2856: Polyphosphate kinase [K00937; EC 2.7.4.1]
Krodi_2966: polynucleotide adenylyltransferase/metal dependent phosphohydrolase [K00970; EC 2.7.7.19]

The pathway described above: RNA degradation - Dokdonia sp. 4H-3-7-5
KEGG pathway kdi03018
Class: Genetic Information Processing > Folding, sorting and degradation

The correct processing, quality control and turnover of cellular RNA molecules are critical to many aspects in the expression of genetic information. In eukaryotes, two major pathways of mRNA decay exist and both pathways are initiated by poly(A) shortening of the mRNA. In the 5' to 3' pathway, this is followed by decapping which then permits the 5' to 3' exonucleolytic degradation of transcripts. In the 3' to 5' pathway, the exosome, a large multisubunit complex, plays a key role. The exosome exists in archaeal cells, too. In bacteria, endoribonuclease E, a key enzyme involved in RNA decay and processing, organizes a protein complex called degradosome. RNase E or R interacts with the phosphate-dependent exoribonuclease polynucleotide phosphorylase, DEAD-box helicases, and additional factors in the RNA-degrading complex.
